Tricarboxylic acid cycle in Marinobacter nauticus VT8

Class: Carbohydrate metabolism. Proteins placed by automatic annotation (unreviewed entries).

Sub-pathway: succinate from succinyl-CoA (ligase route)
Step 1 of 1: succinate--CoA ligase (ADP-forming) (EC 6.2.1.5); succinate--CoA ligase (GDP-forming) (EC 6.2.1.4). Genes: sucD (Maqu_1158, A1TZT0)
  succinate + ATP + CoA = succinyl-CoA + ADP + phosphate [RHEA:17661]
  GTP + succinate + CoA = succinyl-CoA + GDP + phosphate [RHEA:22120]

Sub-pathway: fumarate from succinate (eukaryal route)
Step 1 of 1: succinate dehydrogenase (EC 1.3.5.1). Genes: Maqu_1152 (A1TZS4)
  a quinone + succinate = fumarate + a quinol [RHEA:40523]

Sub-pathway: (S)-malate from fumarate
Step 1 of 1: fumarate hydratase (EC 4.2.1.2). Genes: fumC (Maqu_3405, A1U657)
  (S)-malate = fumarate + H2O [RHEA:12460]

Sub-pathway: oxaloacetate from (S)-malate (quinone route)
Step 1 of 1: malate dehydrogenase (quinone) (EC 1.1.5.4). Genes: mqo (Maqu_0370, A1TXK6), mqo (Maqu_1383, A1U0F2), mqo (Maqu_3398, A1U650)
  (S)-malate + a quinone = a quinol + oxaloacetate [RHEA:46012]

Sub-pathway: isocitrate from oxaloacetate
Step 1 of 2: citrate synthase (unknown stereospecificity) (EC 2.3.3.16); citrate (Si)-synthase (EC 2.3.3.1). Genes: Maqu_1149 (A1TZS1)
  oxaloacetate + acetyl-CoA + H2O = citrate + CoA + H(+) [RHEA:16845]
Step 1 of 2: citrate synthase (unknown stereospecificity) (EC 2.3.3.16); citrate (Si)-synthase (EC 2.3.3.1); 2-methylcitrate synthase (EC 2.3.3.5). Genes: Maqu_1665 (A1U180)
  oxaloacetate + acetyl-CoA + H2O = citrate + CoA + H(+) [RHEA:16845]
  propanoyl-CoA + oxaloacetate + H2O = (2S,3S)-2-methylcitrate + CoA + H(+) [RHEA:23780]
Step 2 of 2: aconitate hydratase (EC 4.2.1.3). Genes: Maqu_3674 (A1U6X4)
  citrate = D-threo-isocitrate [RHEA:10336]
Step 2 of 2: aconitate hydratase (EC 4.2.1.3); 2-methylisocitrate dehydratase (EC 4.2.1.99). Genes: Maqu_1859 (A1U1S2)
  citrate = D-threo-isocitrate [RHEA:10336]
  (2S,3R)-3-hydroxybutane-1,2,3-tricarboxylate = 2-methyl-cis-aconitate + H2O [RHEA:17941]

Not placed at a step:
Other members. Genes: Maqu_1151 (A1TZS3)
